7,8-dihydroneopterin triphosphate biosynthesis in Atopobium deltae

Class: Cofactor biosynthesis. Proteins placed by automatic annotation (unreviewed entries).

Sub-pathway: 7,8-dihydroneopterin triphosphate from GTP
Step 1 of 1: GTP cyclohydrolase I (EC 3.5.4.16). Genes: folE (HMPREF3192_00813, A0A133XUT0)
  GTP + H2O = 7,8-dihydroneopterin 3'-triphosphate + formate + H(+) [RHEA:17473]
